Clusters of the STRING functional association network
Organism: Flavobacterium johnsoniae UW101

Mixed, incl. Nickel cation binding, and ATPase complex: FJOH_RS20195, hypE, FJOH_RS20205, hypB, hypA, FJOH_RS20220, FJOH_RS20225, cybH, FJOH_RS20235, hypF, FJOH_RS20245, hypD, FJOH_RS20255, FJOH_RS24925, FJOH_RS24930, FJOH_RS24935, FJOH_RS24940, ureD, ureG, ureF, ureE, ureC, ureB, ureA, FJOH_RS24980
Mixed, incl. Nickel cation binding, and ATPase complex: hypE, FJOH_RS20205, hypB, hypA, FJOH_RS20220, FJOH_RS20225, cybH, FJOH_RS20235, hypF, FJOH_RS20245, hypD, FJOH_RS20255
Mixed, incl. ATPase complex, and CobW/HypB/UreG, nucleotide-binding domain: hypE, FJOH_RS20205, hypB, hypA, hypF, hypD
Mixed, incl. Nickel cation binding, and Amide transport: FJOH_RS24925, FJOH_RS24930, FJOH_RS24935, FJOH_RS24940, ureD, ureG, ureF, ureE, ureC, ureB, ureA, FJOH_RS24980
Nickel cation binding: ureD, ureG, ureF, ureE, ureC, ureB, ureA
Ribonucleoside monophosphate metabolic process, and Pyrimidine metabolism: udk, FJOH_RS00305, carB, carA, adk, hpt, purK, purE, FJOH_RS02800, FJOH_RS02915, tdk, gmk, purA, FJOH_RS04030, purD, upp, dut, FJOH_RS05880, purN, surE, purH, FJOH_RS07695, cdd, purT, pyrD, guaB, purA-2, pyrF, FJOH_RS12240, guaA, FJOH_RS12720, pyrE, purC, FJOH_RS14730, apt, guaC, FJOH_RS17960, FJOH_RS17965, FJOH_RS18070, FJOH_RS22760, pyrB, pyrR, purL, purB
Ribonucleoside monophosphate metabolic process, and Uracil phosphoribosyltransferase activity: udk, FJOH_RS00305, carB, carA, adk, hpt, purK, purE, FJOH_RS02915, gmk, purA, FJOH_RS04030, purD, upp, FJOH_RS05880, purN, surE, purH, purT, pyrD, guaB, purA-2, pyrF, FJOH_RS12240, guaA, FJOH_RS12720, pyrE, purC, apt, guaC, FJOH_RS22760, pyrB, pyrR, purL, purB
Regulation of pH, and Telomere recombination: nhaA1, FJOH_RS04390, FJOH_RS15155, FJOH_RS15160, nhaA2
Purine nucleoside monophosphate metabolic process: adk, hpt, purK, purE, gmk, purA, FJOH_RS04030, purD, FJOH_RS05880, purN, surE, purH, purT, guaB, purA-2, FJOH_RS12240, guaA, purC, apt, guaC, purL, purB
Mixed, incl. AsnC-type HTH domain, and Alanine dehydrogenase: FJOH_RS00115, ald, FJOH_RS00445, FJOH_RS00455, FJOH_RS00460, FJOH_RS00465, FJOH_RS02920, FJOH_RS02935, FJOH_RS07895, FJOH_RS07900, FJOH_RS11125, FJOH_RS14555, FJOH_RS15035, FJOH_RS15075, FJOH_RS15090, FJOH_RS15095, FJOH_RS15105, FJOH_RS19875, FJOH_RS19880, mnmD, FJOH_RS24635, FJOH_RS24640, FJOH_RS24645, yaaA
Mixed, incl. AsnC-type HTH domain, and tRNA methylation: FJOH_RS00445, FJOH_RS00455, FJOH_RS00460, FJOH_RS00465, FJOH_RS02920, FJOH_RS02935, FJOH_RS07895, FJOH_RS07900, FJOH_RS11125, FJOH_RS14555, FJOH_RS19875, FJOH_RS19880, mnmD, FJOH_RS24635, FJOH_RS24640, FJOH_RS24645, yaaA
AsnC-type HTH domain, and dGTP catabolic process: FJOH_RS07895, FJOH_RS07900, FJOH_RS11125, FJOH_RS14555, mnmD, yaaA
De novo IMP biosynthetic process: purK, purE, purD, FJOH_RS05880, purN, purH, purT, FJOH_RS12240, purC, purL, purB
Mixed, incl. Pseudouridine synthase, RsuA/RluB/E/F, and Phosphoribosyl-ATP pyrophosphohydrolase: FJOH_RS00445, FJOH_RS00455, FJOH_RS00460, FJOH_RS00465, FJOH_RS24635, FJOH_RS24640, FJOH_RS24645
Mixed, incl. Alanine dehydrogenase, and dGTP catabolic process: FJOH_RS00115, ald, FJOH_RS15075, FJOH_RS15090, FJOH_RS15095, FJOH_RS15105
De novo IMP biosynthetic process: purD, purN, purH, purT, purL
Mostly uncharacterized, incl. Phenazine biosynthesis-like protein, and Oxidoreductase activity, acting on paired donors, with incorporation or reduction of molecular oxygen: FJOH_RS04425, FJOH_RS04430, FJOH_RS04435, FJOH_RS04440, FJOH_RS04445, FJOH_RS04450, FJOH_RS04455, FJOH_RS04460, FJOH_RS05180, FJOH_RS05185, FJOH_RS08945, FJOH_RS08965, FJOH_RS10500, FJOH_RS10510, FJOH_RS11395, tnpA, FJOH_RS11405, FJOH_RS11410, FJOH_RS11415, FJOH_RS11420, FJOH_RS11430, FJOH_RS11705, FJOH_RS11960, FJOH_RS11965, FJOH_RS11970, FJOH_RS11975, FJOH_RS12500, FJOH_RS12505, FJOH_RS12510, FJOH_RS12515, FJOH_RS15280, FJOH_RS15285, FJOH_RS15290, FJOH_RS26570, FJOH_RS16570, FJOH_RS16575, FJOH_RS18260, FJOH_RS18265, FJOH_RS18270, FJOH_RS18275, FJOH_RS18280, FJOH_RS22225
Mostly uncharacterized, incl. Phenazine biosynthesis-like protein, and Oxidoreductase activity, acting on paired donors, with incorporation or reduction of molecular oxygen: FJOH_RS04425, FJOH_RS04430, FJOH_RS04435, FJOH_RS04440, FJOH_RS04445, FJOH_RS04450, FJOH_RS04455, FJOH_RS04460, FJOH_RS05180, FJOH_RS05185, FJOH_RS08945, FJOH_RS08965, FJOH_RS10500, FJOH_RS10510, FJOH_RS11395, tnpA, FJOH_RS11405, FJOH_RS11410, FJOH_RS11415, FJOH_RS11420, FJOH_RS11430, FJOH_RS11705, FJOH_RS11960, FJOH_RS11965, FJOH_RS11970, FJOH_RS11975, FJOH_RS15280, FJOH_RS15285, FJOH_RS15290, FJOH_RS26570, FJOH_RS16570, FJOH_RS16575, FJOH_RS22225
Mostly uncharacterized, incl. Phenazine biosynthesis-like protein, and Bacteriocin-protection, YdeI or OmpD-Associated: FJOH_RS04425, FJOH_RS04430, FJOH_RS04435, FJOH_RS04440, FJOH_RS04445, FJOH_RS04450, FJOH_RS04455, FJOH_RS04460, FJOH_RS08945, FJOH_RS08965, FJOH_RS10500, FJOH_RS10510, FJOH_RS11705, FJOH_RS15280, FJOH_RS15285, FJOH_RS15290, FJOH_RS26570
Mixed, incl. Import into cell, and Helix_turn_helix multiple antibiotic resistance protein: FJOH_RS10500, FJOH_RS15280, FJOH_RS15285, FJOH_RS15290, FJOH_RS26570
Mixed, incl. PrcB C-terminal, and Tetratricopeptide repeat 2: FJOH_RS04425, FJOH_RS04430, FJOH_RS04435, FJOH_RS04440, FJOH_RS04445
Mostly uncharacterized, incl. Helix-turn-helix, and Luciferase-like domain: FJOH_RS05180, FJOH_RS05185, FJOH_RS11395, tnpA, FJOH_RS11405, FJOH_RS11410, FJOH_RS11415, FJOH_RS11420, FJOH_RS11430, FJOH_RS11960, FJOH_RS11965, FJOH_RS11970, FJOH_RS11975, FJOH_RS16570, FJOH_RS16575, FJOH_RS22225
Mostly uncharacterized, incl. Helix-turn-helix, and NADPH-dependent FMN reductase-like: FJOH_RS11395, tnpA, FJOH_RS11405, FJOH_RS11410, FJOH_RS11415, FJOH_RS11420, FJOH_RS11430, FJOH_RS11960, FJOH_RS11965, FJOH_RS11970, FJOH_RS11975
Mixed, incl. NADPH-dependent FMN reductase-like, and Cupin domain: tnpA, FJOH_RS11405, FJOH_RS11410, FJOH_RS11415, FJOH_RS11420
Mixed, incl. Helix-turn-helix, and Cytochrome c-like domain superfamily: FJOH_RS11430, FJOH_RS11960, FJOH_RS11965, FJOH_RS11970, FJOH_RS11975
Mixed, incl. Luciferase-like domain, and NmrA-like family: FJOH_RS05180, FJOH_RS05185, FJOH_RS16570, FJOH_RS16575, FJOH_RS22225
Mixed, incl. Nuclear protein-containing complex, and P-loop containing nucleoside triphosphate hydrolase: FJOH_RS18260, FJOH_RS18265, FJOH_RS18270, FJOH_RS18275, FJOH_RS18280
Mixed, incl. TM2 domain, and Protein of unknown function DUF805: FJOH_RS04355, FJOH_RS04360, FJOH_RS04365, FJOH_RS04370, FJOH_RS04375, FJOH_RS05325, FJOH_RS05330, FJOH_RS21500, FJOH_RS21505, FJOH_RS21515, FJOH_RS21520, FJOH_RS21525, FJOH_RS23500, FJOH_RS23510, FJOH_RS23515
Mixed, incl. TM2 domain, and Protein of unknown function DUF805: FJOH_RS04355, FJOH_RS04360, FJOH_RS04365, FJOH_RS04370, FJOH_RS04375, FJOH_RS05325, FJOH_RS05330, FJOH_RS23500, FJOH_RS23510, FJOH_RS23515
Mixed, incl. ABC transporter, and YqgF/RNase H-like domain: FJOH_RS05325, FJOH_RS05330, FJOH_RS23500, FJOH_RS23510, FJOH_RS23515
TM2 domain, and Protein of unknown function DUF805: FJOH_RS04355, FJOH_RS04360, FJOH_RS04365, FJOH_RS04370, FJOH_RS04375
Mixed, incl. SMI1 / KNR4 family, and Exodeoxyribonuclease V complex: FJOH_RS21500, FJOH_RS21505, FJOH_RS21515, FJOH_RS21520, FJOH_RS21525
Mixed, incl. YwqG-like superfamily: FJOH_RS21430, FJOH_RS21435, FJOH_RS21440, FJOH_RS21445, FJOH_RS21450
Mixed, incl. CHAP domain, and Extracellular region: FJOH_RS10755, FJOH_RS10760, FJOH_RS10765, FJOH_RS10770, FJOH_RS10775, FJOH_RS10780
Mixed, incl. Cardiolipin metabolic process, and Helix-turn-helix XRE-family like proteins: FJOH_RS08545, FJOH_RS08550, FJOH_RS13875, FJOH_RS13880, FJOH_RS15665, Fjoh_3026, FJOH_RS15695, FJOH_RS15705, FJOH_RS15710, FJOH_RS15715, FJOH_RS15720, FJOH_RS15725, FJOH_RS15730, FJOH_RS18600, FJOH_RS18605, FJOH_RS18610, FJOH_RS18615, FJOH_RS18620, FJOH_RS18630, FJOH_RS18635, FJOH_RS23135, FJOH_RS23140
Mostly uncharacterized, incl. Zeta toxin, and Phospholipase D-like domain: FJOH_RS08545, FJOH_RS08550, FJOH_RS13875, FJOH_RS13880, FJOH_RS15665, Fjoh_3026, FJOH_RS15695, FJOH_RS18600, FJOH_RS18605, FJOH_RS18610, FJOH_RS18615, FJOH_RS18620, FJOH_RS18630, FJOH_RS18635, FJOH_RS23135, FJOH_RS23140
Mixed, incl. Zeta toxin, and tRNA endonuclease-like domain superfamily: FJOH_RS15665, Fjoh_3026, FJOH_RS15695, FJOH_RS23135, FJOH_RS23140
Mixed, incl. Peroxidase activity, and Signal: FJOH_RS18600, FJOH_RS18605, FJOH_RS18610, FJOH_RS18615, FJOH_RS18620
Mixed, incl. Cardiolipin metabolic process, and Papain-like cysteine peptidase superfamily: FJOH_RS15705, FJOH_RS15710, FJOH_RS15715, FJOH_RS15720, FJOH_RS15725, FJOH_RS15730
Purine nucleoside monophosphate metabolic process: adk, hpt, gmk, purA, surE, guaB, purA-2, guaA, apt, guaC
